# Pyruvate metabolism - Prevotella scopos
KEGG pathway pscj00620
Organism: Prevotella scopos (Prokaryotes > Bacteria > Bacteroidota > Prevotella)
Projected from a reference pathway through KEGG orthologs, so not all of it need apply to this organism.
Class: Metabolism > Carbohydrate metabolism

Pyruvate oxidation, pyruvate => acetyl-CoA (module M00307, complete in this genome)
(1) Pyruvate + Thiamin diphosphate => 2-(alpha-Hydroxyethyl)thiamine diphosphate. Reaction R00014. No gene is listed for this step.
(2) 2-(alpha-Hydroxyethyl)thiamine diphosphate + Enzyme N6-(lipoyl)lysine => [Dihydrolipoyllysine-residue acetyltransferase] S-acetyldihydrolipoyllysine + Thiamin diphosphate. Reaction R03270. No gene is listed for this step.
(3) [Dihydrolipoyllysine-residue acetyltransferase] S-acetyldihydrolipoyllysine <=> Acetyl-CoA + Enzyme N6-(dihydrolipoyl)lysine. Reaction R02569. No gene is listed for this step.
- Alternative to steps 1-3: Pyruvate => Acetyl-CoA. Pyruvate + CoA + NAD+ <=> Acetyl-CoA + CO2 + NADH + H+ (R00209, EC 1.2.1.104). Catalysed by dihydrolipoyl dehydrogenase: lpdA (J4856_01720). Alternatively: 2 Reduced ferredoxin + Acetyl-CoA + CO2 + 2 H+ <=> 2 Oxidized ferredoxin + Pyruvate + CoA (R01196, EC 1.2.7.1, 1.2.7.11). Catalysed by 2-oxoglutarate/2-oxoacid ferredoxin oxidoreductase subunit alpha: J4856_09895, J4856_12470; 2-oxoglutarate/2-oxoacid ferredoxin oxidoreductase subunit beta: J4856_09890, J4856_12465; pyruvate-ferredoxin/flavodoxin oxidoreductase: nifJ (J4856_08055). Alternatively: Pyruvate + CoA + Oxidized flavodoxin <=> Acetyl-CoA + CO2 + Reduced flavodoxin (R10866, EC 1.2.8.1). Catalysed by pyruvate-ferredoxin/flavodoxin oxidoreductase: nifJ.
(4) Enzyme N6-(dihydrolipoyl)lysine <=> Enzyme N6-(lipoyl)lysine. Enzyme N6-(dihydrolipoyl)lysine + NAD+ <=> Enzyme N6-(lipoyl)lysine + NADH + H+ (R07618, EC 1.8.1.4). Catalysed by dihydrolipoyl dehydrogenase: lpdA.

Phosphate acetyltransferase-acetate kinase pathway, acetyl-CoA => acetate (module M00579, complete in this genome)
(1) Acetyl-CoA <=> Acetyl phosphate. Acetyl-CoA + Orthophosphate <=> CoA + Acetyl phosphate (R00230, EC 2.3.1.8). Catalysed by phosphate acetyltransferase: pta (J4856_11430).
(2) Acetyl phosphate <=> Acetate. ATP + Acetate <=> ADP + Acetyl phosphate (R00315, EC 2.7.2.1). Catalysed by acetate kinase: J4856_11435.

CAM (Crassulacean acid metabolism), light (module M00169, complete in this genome)
(1) (S)-Malate <=> Pyruvate + CO2. (S)-Malate + NADP+ <=> Pyruvate + CO2 + NADPH + H+ (R00216, EC 1.1.1.40). Catalysed by malate dehydrogenase (oxaloacetate-decarboxylating)(NADP+): J4856_02685.
(2) Pyruvate <=> Phosphoenolpyruvate. ATP + Pyruvate + Orthophosphate <=> AMP + Phosphoenolpyruvate + Diphosphate (R00206, EC 2.7.9.1). Catalysed by pyruvate, orthophosphate dikinase: J4856_08080.

Further reactions
- Oxaloacetate <=> (S)-Malate. (S)-Malate + NAD+ <=> Oxaloacetate + NADH + H+ (R00342, EC 1.1.1.37). Catalysed by malate dehydrogenase: J4856_06710.
- Phosphoenolpyruvate => Pyruvate. ATP + Pyruvate <=> ADP + Phosphoenolpyruvate (R00200, EC 2.7.1.40). Catalysed by pyruvate kinase: pyk (J4856_04025).
- Acetyl-CoA + Formate <=> Pyruvate. Acetyl-CoA + Formate <=> CoA + Pyruvate (R00212, EC 2.3.1.54). Catalysed by formate C-acetyltransferase: pflB (J4856_03250).
- Pyruvate => Oxaloacetate. ATP + Pyruvate + HCO3- <=> ADP + Orthophosphate + Oxaloacetate (R00344, EC 6.4.1.1). Catalysed by pyruvate carboxylase subunit B: J4856_01090.
- (R)-Lactate <=> Pyruvate. (R)-Lactate + NAD+ <=> Pyruvate + NADH + H+ (R00704, EC 1.1.1.28). Catalysed by D-lactate dehydrogenase: J4856_09095.
- Oxaloacetate <=> Phosphoenolpyruvate. ATP + Oxaloacetate <=> ADP + Phosphoenolpyruvate + CO2 (R00341, EC 4.1.1.49). Catalysed by phosphoenolpyruvate carboxykinase (ATP): pckA (J4856_12390).
- Phosphoenolpyruvate => Pyruvate. Nucleoside triphosphate + Pyruvate <=> NDP + Phosphoenolpyruvate (R02320, EC 2.7.1.40). Catalysed by pyruvate kinase: pyk.
- (S)-Malate <=> Fumarate. (S)-Malate <=> Fumarate + H2O (R01082, EC 4.2.1.2). Catalysed by fumarate hydratase, class I: J4856_03580.
- (R)-S-Lactoylglutathione => (R)-Lactate. (R)-S-Lactoylglutathione + H2O <=> Glutathione + (R)-Lactate (R01736, EC 3.1.2.6). Catalysed by hydroxyacylglutathione hydrolase: J4856_02570.

Compounds on the reference map, across all species
Pyruvate; Acetyl-CoA; Acetate; Oxaloacetate; Succinate; Formate; Thiamin diphosphate; Phosphoenolpyruvate; Malonyl-CoA; Acetaldehyde; Fumarate; (S)-Malate; (S)-Lactate; Acetyl phosphate; (R)-Lactate; Acetoacetyl-CoA; (S)-Lactaldehyde; Ethanol; Methylglyoxal; (R)-Lactaldehyde; (R)-2-Hydroxybutane-1,2,4-tricarboxylate; (R)-2-Ethylmalate; alpha-Isopropylmalate; Acetylenedicarboxylate; (R)-S-Lactoylglutathione; 2-Hydroxyethylenedicarboxylate; 2-(alpha-Hydroxyethyl)thiamine diphosphate; Acetyl adenylate; 2-Propylmalate; Enzyme N6-(lipoyl)lysine; Enzyme N6-(dihydrolipoyl)lysine; [Dihydrolipoyllysine-residue acetyltransferase] S-acetyldihydrolipoyllysine

Modules complete in this genome
- Phosphate acetyltransferase-acetate kinase pathway, acetyl-CoA => acetate (M00579)
- Pyruvate oxidation, pyruvate => acetyl-CoA (M00307)
- CAM (Crassulacean acid metabolism), light (M00169)

Related pathways
- Glycolysis / Gluconeogenesis; Citrate cycle (TCA cycle); Fatty acid biosynthesis; Alanine, aspartate and glutamate metabolism; Glycine, serine and threonine metabolism; Valine, leucine and isoleucine biosynthesis; Lysine biosynthesis; Glyoxylate and dicarboxylate metabolism; Propanoate metabolism; Butanoate metabolism; Nicotinate and nicotinamide metabolism
